EMBL GEMs Thermobifida cellulosilytica TB100: Folate Metabolism
Organism: Thermobifida cellulosilytica TB100
12 reactions and 9 genes.
The model file names no subsystems; reactions are grouped by the subsystem or pathway that their identifiers have in BiGG, VMH, KEGG or MetaCyc, so a group may be only a fragment of its pathway.

1. Glycolaldehyde dehydrogenase, EC 1.2.1.21
   Glycolaldehyde + H2O + NAD+ -> Glycolate + 2 H+ + NADH  (cytosol)
   Genes: WP_068755271.1 or WP_068756091.1

2. 2-amino-4-hydroxy-6-hydroxymethyldihydropteridine diphosphokinase
   ATP + 2 Amino 4 hydroxy 6 hydroxymethyl 7 8 dihydropteridine -> AMP + H+ + 2 Amino 4 hydroxy 6 hydroxymethyl 7 8 dihydropteridine diphosphate  (cytosol)
   Genes: WP_068756255.1

3. Dihydropteroate synthase, EC 2.5.1.15
   4-Aminobenzoate + 2 Amino 4 hydroxy 6 hydroxymethyl 7 8 dihydropteridine diphosphate -> Dihydropteroate + Diphosphate  (cytosol)
   Genes: WP_083948124.1

4. Methylenetetrahydrofolate dehydrogenase (NADP), EC 1.5.1.5
   5,10-Methylenetetrahydrofolate + NADP+ <-> 5,10-Methenyltetrahydrofolate + NADPH  (cytosol)
   Genes: WP_068758561.1

5. Methenyltetrahydrofolate cyclohydrolase, EC 3.5.4.9
   H2O + 5,10-Methenyltetrahydrofolate <-> 10-Formyltetrahydrofolate + H+  (cytosol)
   Genes: WP_068758561.1

6. Formyltetrahydrofolate deformylase, EC 3.5.1.10
   10-Formyltetrahydrofolate + H2O -> Formate + H+ + 5,6,7,8-Tetrahydrofolate  (cytosol)
   Genes: WP_068756087.1 or WP_068758302.1

7. Tetrahydrofolate aminomethyltransferase, EC 2.1.2.10
   H2O + 5,10-Methenyltetrahydrofolate -> 5-Formyltetrahydrofolate + H+  (cytosol)

8. Aminomethyltransferase, EC 2.1.2.10
   5-Formyltetrahydrofolate + H+ -> H2O + 5,10-Methenyltetrahydrofolate  (cytosol)
   Genes: WP_068758297.1

9. Methylenetetrahydrofolate dehydrogenase  NAD, EC 1.5.1.15
   5,10-Methylenetetrahydrofolate + NAD+ -> 5,10-Methenyltetrahydrofolate + NADH  (cytosol)
   Genes: WP_068758561.1

10. 5,10-methylenetetrahydrofolate reductase (NADH), EC 1.5.1.20
   2 H+ + 5,10-Methylenetetrahydrofolate + NADH -> 5-Methyltetrahydrofolate + NAD+  (cytosol)
   Genes: WP_068756972.1

11. 5,10-methylenetetrahydrofolate reductase (NADH), EC 1.5.1.20
   H+ + 5,10-Methylenetetrahydrofolate + NADH -> 5-Methyltetrahydrofolate + NAD+  (cytosol)
   Genes: WP_068756972.1

12. 5 10 methylenetetrahydrofolatereductase  NADPH, EC 1.5.1.20
   2 H+ + 5,10-Methylenetetrahydrofolate + NADPH -> 5-Methyltetrahydrofolate + NADP+  (cytosol)
   Genes: WP_068756972.1